Organism: Petunia axillaris
Source: MapMan bin assignment (PLAZA 5.0)

Genes assigned to this bin (8):
Peaxi162Scf00002g00816, Peaxi162Scf00041g00810, Peaxi162Scf00241g00319, Peaxi162Scf00295g00075, Peaxi162Scf00295g00510, Peaxi162Scf00711g00011, Peaxi162Scf00838g00003, Peaxi162Scf00904g00003

MapMan bin: Carbohydrate metabolism > trehalose metabolism > trehalose-6-phosphate phosphatase
Identifier: 3.3.2
Parent bin: Carbohydrate metabolism > trehalose metabolism
